A KEGG organism pathway
Organism: Flammeovirgaceae bacterium (Prokaryotes > Bacteria > Bacteroidota > unclassified Flammeovirgaceae)
Genes are placed on KEGG's reference pathway by orthology. The organism may not use every step.

[Genes]
- D770_04025: glycoside hydrolase family 2 sugar binding protein [K01190; EC 3.2.1.23]
- D770_22490: glycoside hydrolase [K01190; EC 3.2.1.23]
- D770_25550: O-glycosyl hydrolase [K01201; EC 3.2.1.45]
- D770_25140: beta-N-acetylhexosaminidase [K12373; EC 3.2.1.52]
- D770_21855: hypothetical protein [K15923; EC 3.2.1.51]
- D770_24440: alpha-L-fucosidase [K15923; EC 3.2.1.51]

Name of this pathway: Other glycan degradation - Flammeovirgaceae bacterium
KEGG pathway fbt00511
Class: Metabolism > Glycan biosynthesis and metabolism
